# Pentose and glucuronate interconversions - Pseudomonas cremoricolorata
KEGG pathway psw00040
Organism: Pseudomonas cremoricolorata (Prokaryotes > Bacteria > other Gammaproteobacteria > Pseudomonas)
Genes are placed on KEGG's reference pathway by orthology. The organism may not use every step.
Class: Metabolism > Carbohydrate metabolism

## Reactions
  UDP-glucose <=> UDP-glucuronate. UDP-glucose + H2O + 2 NAD+ <=> UDP-glucuronate + 2 NADH + 2 H+ (R00286, EC 1.1.1.22). Catalysed by UDPglucose 6-dehydrogenase: LK03_16805.
  D-Glucose 1-phosphate => UDP-glucose. UTP + D-Glucose 1-phosphate <=> Diphosphate + UDP-glucose (R00289, EC 2.7.7.9). Catalysed by UTP--glucose-1-phosphate uridylyltransferase: LK03_15650.
  D-Ribulose 5-phosphate <=> D-Xylulose 5-phosphate (R01529, EC 5.1.3.1). Catalysed by ribulose-phosphate 3-epimerase: LK03_07535.
  D-Ribulose 1-phosphate <=> Glycerone phosphate + Glycolaldehyde (R12696, EC 4.1.2.17). Catalysed by L-fuculose-phosphate aldolase: LK03_17000.

## Compounds on the reference map, across all species
Pyruvate; 2-Oxoglutarate; UDP-glucose; D-Glucose 1-phosphate; Glycerone phosphate; Glycerol; UDP-glucuronate; D-Xylose; D-Glucuronate; D-Ribulose 5-phosphate; 2-Dehydro-3-deoxy-D-gluconate; D-Arabinose; D-Xylulose 5-phosphate; L-Arabinose; Glycolaldehyde; D-Ribulose; D-Xylulose; L-Xylulose; D-Galacturonate; Xylitol; 2,5-Dioxopentanoate; Pectate; Ribitol; D-Lyxose; D-Xylonate; L-Ribulose; D-Mannonate; L-Arabitol; D-Tagaturonate; 3-Dehydro-L-gulonate; Pectin; CDP-ribitol; L-Gulonate; D-Altronate; D-Fructuronate; D-Ribitol 5-phosphate; L-Ribulose 5-phosphate; L-Lyxose; D-Arabitol; D-Xylonolactone; Digalacturonate; L-Glyceraldehyde; D-Xylono-1,4-lactone; beta-D-Glucuronoside; L-Xylulose 5-phosphate; 2-Dehydro-3-deoxy-D-xylonate; 5-Dehydro-4-deoxy-D-glucuronate; (4S)-4,6-Dihydroxy-2,5-dioxohexanoate; (4R,5S)-4,5,6-Trihydroxy-2,3-dioxohexanoate; D-Glucuronate 1-phosphate; L-Xylonate; L-Lyxonate; 4-(4-Deoxy-alpha-D-gluc-4-enuronosyl)-D-galacturonate; L-Xylulose 1-phosphate; 3-Dehydro-L-gulonate 6-phosphate; L-Galactonate; 2-Dehydro-3-deoxy-L-galactonate; 3,6-Anhydro-alpha-L-galactopyranose; 3,6-Anhydro-L-galactonate; D-Ribulose 1-phosphate; 4-Deoxy-L-threo-hex-4-enopyranuronate

## Related pathways
  Glycolysis / Gluconeogenesis; Citrate cycle (TCA cycle); Pentose phosphate pathway; Galactose metabolism; Ascorbate and aldarate metabolism; Amino sugar and nucleotide sugar metabolism; Glycerolipid metabolism; Inositol phosphate metabolism; Riboflavin metabolism
